Organism: Vanilla planifolia
Source: MapMan bin assignment (PLAZA 5.0)

Genes assigned to this bin (7):
HPP92_001195 HPP92_002292 HPP92_009316 HPP92_012111 HPP92_017974 HPP92_026720 HPP92_026721

MapMan bin: RNA biosynthesis > transcriptional regulation > transcription factor (PHD)
Identifier: 15.5.29
Parent bin: RNA biosynthesis > transcriptional regulation
